MapMan bin: Protein translocation > chloroplast > inner envelope TIC translocation system > co-chaperone (Tic40)
Species: Glycine max
Database: MapMan bin assignment (MapMan store resource 533)
Identifier: 23.1.3.3
Parent bin: Protein translocation > chloroplast > inner envelope TIC translocation system

Genes assigned to this bin (2):
- LOC100781154 (protein TIC 40, chloroplastic)
- LOC100790904 (protein TIC 40, chloroplastic)
